A KEGG organism pathway
Organism: Camelus dromedarius (Arabian camel) (Eukaryotes > Animals > Mammals > Artiodactyla)
The steps and any description are KEGG's general ones. This genome's genes are matched to them by orthology.

[Interactions and regulation (reference wiring, genes placed by orthology)]
  MYC induces expression of CCND2.
  ITGAL/ITGB2 binds ICAM1.
  ICAM1 activates HRAS/KRAS/NRAS.
  HRAS/KRAS/NRAS activates MAP2K1/MAP2K2.
  MAP2K1/MAP2K2 activates MAPK1/MAPK3.
  ICAM1 binds ITGAL/ITGB2.
  CALR indirectly activates Calcium cation.
  Calcium cation activates PPP3CA group (PPP3CA, PPP3CB, PPP3CC, PPP3R2, PPP3R1).
  PPP3CA group activates NFATC1 group (NFATC1, NFATC2, NFATC3, NFATC4) by dephosphorylation.
  NFATC1 group induces expression of IL2.
  CANX indirectly activates Calcium cation.
  IL2RB/IL2RG activates JAK1/JAK3.
  JAK1/JAK3 activates STAT5B/105090457 [STAT5A] by phosphorylation.
  STAT5B/105090457 [STAT5A] induces expression of IL2.
  B2M/105101697 [B2M]/105101700 [B2M] binds 105087478 [MHC1] group (105087478 [MHC1], 105087509 [MHC1], 105087511 [MHC1], 105104206 [MHC1], 116147754 [MHC1], 116152169 [MHC1]).
  FDPS indirectly activates HRAS/KRAS/NRAS.
  CDKN2B inhibits the complex of CDK4 + CCND1/CCND2/CCND3.
  The complex of CDK4 + CCND1/CCND2/CCND3 phosphorylates RB1.
  RB1 dissociates from E2F1/E2F2/E2F3.
  MAD1L1 activates the complex of BUB1B + MAD2L1 + BUB3.
  MAD2L1 inhibits CDC20.
  BUB1B inhibits JUN.
  JUN induces expression of MMP7.
  ANAPC1 group (ANAPC1, ANAPC2, CDC27, ANAPC4, ANAPC5, CDC16, ANAPC7, CDC23, ANAPC10, ANAPC11, CDC26, ANAPC13, ANAPC15, ANAPC16) inhibits PTTG1 and CCNB2 by ubiquitination.
  PTTG1 inhibits ESPL1.
  ATM/ATR activates CHEK1/CHEK2 by phosphorylation.
  CHEK1/CHEK2 activates TP53 by phosphorylation.
  TP53 induces expression of CDKN1A.
  CDKN1A inhibits the complex of CCNA2 group (CCNA2, CCNA1, CCNE2, CCNE1) + CDK2.
  The complex of CCNA2 group + CDK2 phosphorylates RB1.
  105092872 [CDKN2A] inhibits the complex of CDK4 + CCND1/CCND2/CCND3.
  TNF activates TNFRSF1A.
  TNFRSF1A indirectly activates MAP3K1 and MAP3K3.
  MAP3K3 activates the complex of IKBKB + IKBKG + CHUK by phosphorylation.
  The complex of IKBKB + IKBKG + CHUK phosphorylates NFKBIA.
  NFKBIA dissociates from NFKB1/RELA.
  NFKB1/RELA induces expression of IL2, IL2RA, IL15, IL15RA, IL6, CSF2, LTA, BCL2L1 and XIAP.
  MAP3K1 activates MAP2K4 by phosphorylation.
  MAP2K4 activates MAPK10/MAPK8/MAPK9 by phosphorylation.
  MAPK10/MAPK8/MAPK9 activates JUN by phosphorylation.
  IL1R1/IL1R2 indirectly activates MAP3K3.
  PIK3R1 group (PIK3R1, PIK3R3, PIK3R2, PIK3CA, PIK3CB, PIK3CD) activates Phosphatidylinositol-3,4,5-trisphosphate.
  Phosphatidylinositol-3,4,5-trisphosphate activates AKT2/AKT3/AKT1.
  AKT2/AKT3/AKT1 indirectly activates JUN and the complex of IKBKB + IKBKG + CHUK.
  DLG1 activates PTEN.
  PTEN inhibits Phosphatidylinositol-3,4,5-trisphosphate.
  CD3D/CD3E/CD3G indirectly activates MAP3K3.
  LTBR indirectly activates MAP3K14.
  MAP3K14 activates CHUK by phosphorylation.
  CHUK activates RELB/NFKB2.
  RELB/NFKB2 induces expression of IL2, IL2RA, IL15, IL15RA, IL6, CSF2, LTA, BCL2L1 and XIAP.
  CD40 indirectly activates MAP3K14.
  TNFRSF13C indirectly activates MAP3K14.
  IKBKG activates CHUK.
  TGFB1/TGFB2/TGFB3 activates TGFBR1/TGFBR2.
  TGFBR1/TGFBR2 activates SMAD2/SMAD3 by phosphorylation.
  ADCY1 group (ADCY1, ADCY2, ADCY3, ADCY4, ADCY5, ADCY6, ADCY7, ADCY8, ADCY9) activates 3',5'-Cyclic AMP.
  3',5'-Cyclic AMP activates PRKACB/PRKACA.
  PRKACB/PRKACA activates CREB1 group (CREB1, CREB3L4, CREB3L2, CREB3, CREB3L3, CREB3L1, ATF2, ATF4, CREB5, ATF6B) by phosphorylation.
  CREB1 group induces expression of CCND1.
  NFYB induces expression of 105101397 [MHC2] group (105101397 [MHC2], 105101401 [MHC2], 105101402 [MHC2], 105101408 [MHC2], 105101409 [MHC2], 105101410 [MHC2], 105101411 [MHC2], 105101412 [MHC2], 105101413 [MHC2], 105101414 [MHC2], 105101433 [MHC2], 105101434 [MHC2], 105101437 [MHC2], 116147669 [MHC2], 116147670 [MHC2]).
  The complex of SRF + ELK4 group (ELK4, ELK1, SPI1, ETS1, ETS2) induces expression of FOS, EGR1, FOSL1 and EGR2.
  TCF3 induces expression of POLB, LCK, BAX and CDKN2C.
  MYC induces expression of TERT.

[Genes]
  FDPS (105088801): farnesyl pyrophosphate synthase isoform X2 [K00787; EC 2.5.1.1, 2.5.1.10]
  PIK3CA (105085928): phosphatidylinositol 4,5-bisphosphate 3-kinase catalytic subunit alpha isoform [K00922; EC 2.7.1.153]
  PIK3CB (105086305): phosphatidylinositol 4,5-bisphosphate 3-kinase catalytic subunit beta isoform [K00922; EC 2.7.1.153]
  PIK3CD (105107003): phosphatidylinositol 4,5-bisphosphate 3-kinase catalytic subunit delta isoform [K00922; EC 2.7.1.153]
  PTEN (105088956): phosphatidylinositol 3,4,5-trisphosphate 3-phosphatase and dual-specificity protein phosphatase PTEN [K01110; EC 3.1.3.16, 3.1.3.48, 3.1.3.67]
  MMP7 (105087173): matrilysin [K01397; EC 3.4.24.23]
  CDK4 (105100330): cyclin-dependent kinase 4 [K02089; EC 2.7.11.22]
  BAX (105102890): apoptosis regulator BAX [K02159]
  BUB3 (105085759): mitotic checkpoint protein BUB3 isoform X4 [K02180]
  CDK2 (105086385): cyclin-dependent kinase 2 isoform X1 [K02206; EC 2.7.11.22]
  CHEK1 (105094454): serine/threonine-protein kinase Chk1 [K02216; EC 2.7.11.1]
  POLB (105086432): DNA polymerase beta [K02330; EC 2.7.7.7, 4.2.99.-]
  ESPL1 (105094570): separin isoform X1 [K02365; EC 3.4.22.49]
  MAD2L1 (105093650): mitotic spindle assembly checkpoint protein MAD2A [K02537]
  NFKB1 (105089560): nuclear factor NF-kappa-B p105 subunit isoform X1 [K02580]
  PIK3R1 (105084758): phosphatidylinositol 3-kinase regulatory subunit alpha isoform X1 [K02649]
  PIK3R3 (105092913): phosphatidylinositol 3-kinase regulatory subunit gamma isoform X2 [K02649]
  PIK3R2 (105101867): phosphatidylinositol 3-kinase regulatory subunit beta isoform X1 [K02649]
  ETS1 (105094269): protein C-ets-1 isoform X1 [K02678]
  HRAS (105105427): GTPase HRas isoform X1 [K02833]
  TBPL2 (105091446): TATA box-binding protein-like protein 2 [K03120]
  TBP (105093873): TATA-box-binding protein [K03120]
  TBPL1 (105096361): TATA box-binding protein-like protein 1 isoform X2 [K03120]
  TNF (105087473): tumor necrosis factor [K03156]
  TNFRSF1A (105098228): tumor necrosis factor receptor superfamily member 1A isoform X1 [K03158]
  LTBR (105098226): lymphotoxin beta receptor TNFR superfamily member 3 [K03159]
  CD40 (105087849): tumor necrosis factor receptor superfamily member 5 isoform X1 [K03160]
  ANAPC1 (105093737): anaphase-promoting complex subunit 1 [K03348]
  ANAPC2 (105106182): anaphase-promoting complex subunit 2 [K03349]
  CDC27 (105090429): cell division cycle protein 27 homolog isoform X1 [K03350]
  ANAPC4 (105098371): anaphase-promoting complex subunit 4 isoform X1 [K03351]
  ANAPC5 (105102507): anaphase-promoting complex subunit 5 [K03352]
  CDC16 (105095492): cell division cycle protein 16 homolog isoform X1 [K03353]
  ANAPC7 (105102495): anaphase-promoting complex subunit 7 isoform X1 [K03354]
  CDC23 (105090638): cell division cycle protein 23 homolog [K03355]
  ANAPC10 (105091213): anaphase-promoting complex subunit 10 isoform X1 [K03357]
  ANAPC11 (105106389): anaphase-promoting complex subunit 11 [K03358]
  CDC26 (116152716): anaphase-promoting complex subunit CDC26 [K03359]
  CDC20 (105090909): cell division cycle protein 20 homolog [K03363]
  PRKACB (105095035): cAMP-dependent protein kinase catalytic subunit beta isoform X1 [K04345; EC 2.7.11.11]
  PRKACA (105100776): cAMP-dependent protein kinase catalytic subunit alpha [K04345; EC 2.7.11.11]
  PPP3CA (105089593): serine/threonine-protein phosphatase 2B catalytic subunit alpha isoform isoform X1 [K04348; EC 3.1.3.16]
  PPP3CB (105092463): serine/threonine-protein phosphatase 2B catalytic subunit beta isoform isoform X1 [K04348; EC 3.1.3.16]
  PPP3CC (105102643): serine/threonine-protein phosphatase 2B catalytic subunit gamma isoform isoform X1 [K04348; EC 3.1.3.16]
  MAP2K1 (105093267): dual specificity mitogen-activated protein kinase kinase 1 [K04368; EC 2.7.12.2]
  MAP2K2 (105105302): dual specificity mitogen-activated protein kinase kinase 2 isoform X1 [K04369; EC 2.7.12.2]
  MAPK1 (105095214): mitogen-activated protein kinase 1 [K04371; EC 2.7.11.24]
  MAPK3 (105102769): mitogen-activated protein kinase 3 [K04371; EC 2.7.11.24]
  ATF4 (105091928): cyclic AMP-dependent transcription factor ATF-4 [K04374]
  ELK1 (105102861): ETS domain-containing protein Elk-1 [K04375]
  ELK4 (105098626): ETS domain-containing protein Elk-4 [K04376]
  MYC (105096445): myc proto-oncogene protein [K04377]
  SRF (105088616): serum response factor [K04378]
  FOS (105086086): proto-oncogene c-Fos [K04379]
  IL1R1 (105099109): interleukin-1 receptor type 1 [K04386]
  IL1R2 (105099111): interleukin 1 receptor type II [K04387]
  TGFBR2 (105087202): TGF-beta receptor type-2 [K04388; EC 2.7.11.30]
  MAP3K1 (105087133): LOW QUALITY PROTEIN: mitogen-activated protein kinase kinase kinase 1 [K04416; EC 2.7.11.25]
  MAP3K3 (105090412): mitogen-activated protein kinase kinase kinase 3 [K04421; EC 2.7.11.25]
  MAP2K4 (105095916): dual specificity mitogen-activated protein kinase kinase 4 isoform X1 [K04430; EC 2.7.12.2]
  MAPK10 (105091591): mitogen-activated protein kinase 10 isoform X4 [K04440; EC 2.7.11.24]
  MAPK8 (105094659): mitogen-activated protein kinase 8 isoform X1 [K04440; EC 2.7.11.24]
  MAPK9 (105100625): mitogen-activated protein kinase 9 isoform X1 [K04440; EC 2.7.11.24]
  NFATC1 (105103850): LOW QUALITY PROTEIN: nuclear factor of activated T-cells, cytoplasmic 1 [K04446]
  JUN (105092850): LOW QUALITY PROTEIN: transcription factor AP-1 [K04448]
  ATF2 (105097571): cyclic AMP-dependent transcription factor ATF-2 [K04450]
  TP53 (105103011): cellular tumor antigen p53 [K04451]
  AKT2 (105093393): RAC-beta serine/threonine-protein kinase isoform X1 [K04456; EC 2.7.11.1]
  AKT3 (105099264): RAC-gamma serine/threonine-protein kinase isoform X3 [K04456; EC 2.7.11.1]
  AKT1 (105104845): RAC-alpha serine/threonine-protein kinase isoform X1 [K04456; EC 2.7.11.1]
  MAP3K14 (105094405): mitogen-activated protein kinase kinase kinase 14 [K04466; EC 2.7.11.25]
  CHUK (105084316): inhibitor of nuclear factor kappa-B kinase subunit alpha isoform X1 [K04467; EC 2.7.11.10]
  NFKB2 (105084352): nuclear factor NF-kappa-B p100 subunit isoform X1 [K04469]
  EP300 (105091909): histone acetyltransferase p300 [K04498; EC 2.3.1.48]
  CREBBP (105099829): CREB-binding protein [K04498; EC 2.3.1.48]
  SMAD2 (105097587): mothers against decapentaplegic homolog 2 isoform X1 [K04500]
  SMAD4 (105103392): mothers against decapentaplegic homolog 4 [K04501]
  FOSL1 (105102580): fos-related antigen 1 [K04502]
  CCND1 (105104393): LOW QUALITY PROTEIN: G1/S-specific cyclin-D1 [K04503]
  BCL2L1 (105100821): bcl-2-like protein 1 isoform X2 [K04570]
  TGFBR1 (105086891): TGF-beta receptor type-1 isoform X1 [K04674; EC 2.7.11.30]
  CDKN2B (105092868): cyclin-dependent kinase 4 inhibitor B [K04685]
  XIAP (105098886): E3 ubiquitin-protein ligase XIAP isoform X2 [K04725; EC 2.3.2.27]
  ATM (105096603): serine-protein kinase ATM isoform X1 [K04728; EC 2.7.11.1]
  NFKBIA (105092140): NF-kappa-B inhibitor alpha [K04734]
  RELA (105102595): transcription factor p65 isoform X1 [K04735]
  IL2RA (105091372): interleukin-2 receptor subunit alpha [K05068]
  IL2RB (105101578): interleukin-2 receptor subunit beta isoform X2 [K05069]
  IL2RG (105087982): cytokine receptor common subunit gamma isoform X1 [K05070]
  IL15RA (105091356): interleukin-15 receptor subunit alpha isoform X3 [K05074]
  TNFRSF13C (105091887): tumor necrosis factor receptor superfamily member 13C [K05151]
  IL6 (105095065): interleukin-6 [K05405]
  CSF2 (105090018): granulocyte-macrophage colony-stimulating factor [K05427]
  IL2 (105093664): interleukin 2 precursor [K05429]
  IL15 (105087917): interleukin-15 [K05433]
  LTA (105087474): lymphotoxin-alpha [K05468]
  ITGAL (105102736): integrin alpha-L isoform X4 [K05718]
  TSPO2 (105086736): LOW QUALITY PROTEIN: translocator protein 2 [K05770]
  TSPO (105091865): translocator protein isoform X1 [K05770]
  LCK (105085793): tyrosine-protein kinase Lck isoform X1 [K05856; EC 2.7.10.2]
  VDAC1 (105090242): voltage-dependent anion-selective channel protein 1 [K05862]
  SLC25A4 (105084439): ADP/ATP translocase 1 [K05863]
  SLC25A31 (105087057): ADP/ATP translocase 4 [K05863]
  SLC25A5 (105093951): LOW QUALITY PROTEIN: ADP/ATP translocase 2 [K05863]
  SLC25A6 (105103090): ADP/ATP translocase 3 [K05863]
  CREB1 (105093562): cyclic AMP-responsive element-binding protein 1 isoform X2 [K05870]
  KAT2B (105085150): histone acetyltransferase KAT2B [K06062; EC 2.3.1.48]
  KAT2A (105090504): LOW QUALITY PROTEIN: histone acetyltransferase KAT2A [K06062; EC 2.3.1.48]
  PPP3R2 (116152568): calcineurin subunit B type 2 [K06268]
  PPP3R1 (116157512): calcineurin subunit B type 1 [K06268]
  TLN2 (105095822): talin-2 isoform X1 [K06271]
  TLN1 (105102295): talin-1 isoform X1 [K06271]
  CD3D (105090171): T-cell surface glycoprotein CD3 delta chain [K06450]
  CD3E (105090174): T-cell surface glycoprotein CD3 epsilon chain [K06451]
  CD3G (105090170): T-cell surface glycoprotein CD3 gamma chain isoform X1 [K06452]
  CD4 (105098206): LOW QUALITY PROTEIN: T-cell surface glycoprotein CD4 [K06454]
  ITGB2 (105101515): LOW QUALITY PROTEIN: integrin beta-2 [K06464]
  ICAM1 (105087642): intercellular adhesion molecule 1 [K06490]
  RB1 (105101803): LOW QUALITY PROTEIN: retinoblastoma-associated protein [K06618]
  E2F3 (105089193): transcription factor E2F3 isoform X1 [K06620]
  105092872: cyclin-dependent kinase inhibitor 2A-like isoform X1 [K06621]
  CDKN2C (105092949): cyclin-dependent kinase 4 inhibitor C [K06622]
  CDKN1A (105101330): cyclin-dependent kinase inhibitor 1 isoform X2 [K06625]
  CCNE2 (105085741): G1/S-specific cyclin-E2 [K06626]
  CCNE1 (105096784): G1/S-specific cyclin-E1 [K06626]
  CCNA2 (105093659): cyclin-A2 [K06627]
  CCNA1 (105100862): cyclin-A1 [K06627]
  PTTG1 (105099911): securin isoform X1 [K06635]
  BUB1B (105096887): mitotic checkpoint serine/threonine-protein kinase BUB1 beta [K06637; EC 2.7.11.1]
  ATR (105086328): serine/threonine-protein kinase ATR [K06640; EC 2.7.11.1]
  CHEK2 (105099476): serine/threonine-protein kinase Chk2 isoform X1 [K06641; EC 2.7.11.1]
  MAD1L1 (105104789): mitotic spindle assembly checkpoint protein MAD1 isoform X1 [K06679]
  NRP1 (105100649): neuropilin 1 [K06724]
  105087478: patr class I histocompatibility antigen, B-1 alpha chain isoform X1 [K06751]
  105087509: BOLA class I histocompatibility antigen, alpha chain BL3-7 isoform X1 [K06751]
  105087511: LOW QUALITY PROTEIN: BOLA class I histocompatibility antigen, alpha chain BL3-7-like [K06751]
  105104206: H-2 class I histocompatibility antigen, Q10 alpha chain-like [K06751]
  116147754: LOW QUALITY PROTEIN: saoe class I histocompatibility antigen, A alpha chain-like [K06751]
  116152169: class I histocompatibility antigen, Gogo-B*0201 alpha chain-like [K06751]
  105101397: HLA class II histocompatibility antigen, DO alpha chain [K06752]
  105101401: HLA class II histocompatibility antigen, DM alpha chain isoform X1 [K06752]
  105101402: HLA class II histocompatibility antigen, DM beta chain [K06752]
  105101408: HLA class II histocompatibility antigen, DO beta chain [K06752]
  105101409: LOW QUALITY PROTEIN: SLA class II histocompatibility antigen, DQ haplotype D alpha chain-like [K06752]
  105101410: LOW QUALITY PROTEIN: DLA class II histocompatibility antigen, DR-1 beta chain-like [K06752]
  105101411: boLa class II histocompatibility antigen, DQB*0101 beta chain [K06752]
  105101412: SLA class II histocompatibility antigen, DQ haplotype D alpha chain [K06752]
  105101413: LOW QUALITY PROTEIN: DLA class II histocompatibility antigen, DR-1 beta chain-like [K06752]
  105101414: mamu class II histocompatibility antigen, DR alpha chain [K06752]
  105101433: HLA class II histocompatibility antigen, DP beta 1 chain [K06752]
  105101434: HLA class II histocompatibility antigen, DP alpha 1 chain [K06752]
  105101437: HLA class II histocompatibility antigen, DRB1-1 beta chain-like isoform X2 [K06752]
  116147669: LOW QUALITY PROTEIN: boLa class II histocompatibility antigen, DQB*0101 beta chain-like [K06752]
  116147670: SLA class II histocompatibility antigen, DQ haplotype D alpha chain [K06752]
  IKBKB (105086448): inhibitor of nuclear factor kappa-B kinase subunit beta [K07209; EC 2.7.11.10]
  IKBKG (105106603): NF-kappa-B essential modulator isoform X1 [K07210]
  SLC2A1 (105090921): solute carrier family 2, facilitated glucose transporter member 1 isoform X1 [K07299]
  KRAS (105100066): GTPase KRas isoform X1 [K07827]
  NRAS (105089630): GTPase NRas [K07828]
  105089012: LOW QUALITY PROTEIN: GTP-binding nuclear protein Ran-like [K07936]
  RAN (105092593): GTP-binding nuclear protein Ran [K07936]
  105096778: LOW QUALITY PROTEIN: GTP-binding nuclear protein Ran-like [K07936]
  ADCY1 (105095715): adenylate cyclase type 1 [K08041; EC 4.6.1.1]
  ADCY2 (105094039): LOW QUALITY PROTEIN: adenylate cyclase type 2 [K08042; EC 4.6.1.1]
  ADCY3 (105100030): adenylate cyclase type 3 isoform X5 [K08043; EC 4.6.1.1]
  ADCY4 (105102432): adenylate cyclase type 4 isoform X1 [K08044; EC 4.6.1.1]
  ADCY5 (105090284): LOW QUALITY PROTEIN: adenylate cyclase type 5 [K08045; EC 4.6.1.1]
  ADCY6 (105103816): adenylate cyclase type 6 isoform X1 [K08046; EC 4.6.1.1]
  ADCY7 (105097528): adenylate cyclase type 7 isoform X1 [K08047; EC 4.6.1.1]
  ADCY8 (105096450): adenylate cyclase type 8 isoform X2 [K08048; EC 4.6.1.1]
  ADCY9 (105099828): adenylate cyclase type 9 [K08049; EC 4.6.1.1]
  CANX (105100633): calnexin [K08054]
  105101697: beta-2-microglobulin-like [K08055]
  105101700: beta-2-microglobulin [K08055]
  B2M (105106736): beta-2-microglobulin [K08055]
  CALR (105100758): calreticulin [K08057]
  NFYB (105097480): nuclear transcription factor Y subunit beta isoform X1 [K08065]
  TRRAP (105099401): LOW QUALITY PROTEIN: transformation/transcription domain-associated protein [K08874]
  CREB5 (105095833): cyclic AMP-responsive element-binding protein 5 isoform X1 [K09047]
  CREB3L4 (105089327): cyclic AMP-responsive element-binding protein 3-like protein 4 isoform X1 [K09048]
  CREB3L2 (105091622): cyclic AMP-responsive element-binding protein 3-like protein 2 [K09048]
  CREB3 (105102288): cyclic AMP-responsive element-binding protein 3 [K09048]
  CREB3L3 (105105303): cyclic AMP-responsive element-binding protein 3-like protein 3 isoform X1 [K09048]
  CREB3L1 (105106926): cyclic AMP-responsive element-binding protein 3-like protein 1 [K09048]
  ATF6B (105090854): cyclic AMP-dependent transcription factor ATF-6 beta [K09049]
  TCF3 (105106537): LOW QUALITY PROTEIN: transcription factor E2-alpha [K09063]
  EGR1 (105090705): early growth response protein 1 [K09203]
  RELB (105095484): transcription factor RelB isoform X1 [K09253]
  MSX1 (105085131): LOW QUALITY PROTEIN: homeobox protein MSX-1 [K09341]
  MSX2 (105089399): homeobox protein MSX-2 [K09341]
  105104602: homeobox protein MSX-3-like [K09341]
  E2F2 (105088895): transcription factor E2F2 [K09389]
  SPI1 (105106877): transcription factor PU.1 isoform X1 [K09438]
  CCND2 (105091327): LOW QUALITY PROTEIN: G1/S-specific cyclin-D2 [K10151]
  CCND3 (105086756): G1/S-specific cyclin-D3 isoform X1 [K10152]
  TERT (105102193): telomerase reverse transcriptase isoform X1 [K11126; EC 2.7.7.49]
  JAK1 (105107124): tyrosine-protein kinase JAK1 [K11217; EC 2.7.10.2]
  JAK3 (105101858): tyrosine-protein kinase JAK3 [K11218; EC 2.7.10.2]
  105090457: signal transducer and activator of transcription 5A [K11223]
  STAT5B (105090456): signal transducer and activator of transcription 5B [K11224]
  KAT5 (105102592): histone acetyltransferase KAT5 isoform X1 [K11304; EC 2.3.1.48]
  DLG1 (105101276): disks large homolog 1 isoform X1 [K12076]
  ANAPC13 (105085287): anaphase-promoting complex subunit 13 [K12456]
  EGR2 (105093861): E3 SUMO-protein ligase EGR2 [K12496]
  TGFB1 (105093367): transforming growth factor beta-1 proprotein isoform X1 [K13375]
  TGFB2 (105100091): transforming growth factor beta-2 proprotein isoform X1 [K13376]
  TGFB3 (105086078): transforming growth factor beta-3 proprotein [K13377]
  XPO1 (105097247): exportin-1 isoform X1 [K14290]
  VDAC2 (105092440): voltage-dependent anion-selective channel protein 2 [K15040]
  VDAC3 (105086434): voltage-dependent anion-selective channel protein 3 isoform X1 [K15041]
  RANBP3 (105091765): Ran-binding protein 3 [K15304]
  VAC14 (105097704): vacuole morphology and inheritance protein 14 [K15305]
  RANBP1 (105106451): Ran-binding protein 1 [K15306]
  GPS2 (105103039): G protein pathway suppressor 2 [K15307]
  ZFP36 (105093319): mRNA decay activator protein ZFP36 [K15308]
  CRTC1 (105101911): LOW QUALITY PROTEIN: CREB-regulated transcription coactivator 1 [K15309]
  CRTC2 (105089365): CREB-regulated transcription coactivator 2 isoform X1 [K16333]
  CRTC3 (105094700): CREB-regulated transcription coactivator 3 [K16334]
  NFATC2 (105105081): nuclear factor of activated T-cells, cytoplasmic 2 isoform X4 [K17332]
  NFATC3 (105088479): nuclear factor of activated T-cells, cytoplasmic 3 isoform X1 [K17333]
  NFATC4 (105102434): nuclear factor of activated T-cells, cytoplasmic 4 [K17334]
  E2F1 (105092697): LOW QUALITY PROTEIN: transcription factor E2F1 [K17454]
  CCNB2 (105088978): G2/mitotic-specific cyclin-B2 [K21770]
  ETS2 (105104669): protein C-ets-2 isoform X1 [K21932]
  SMAD3 (105093274): mothers against decapentaplegic homolog 3 isoform X1 [K23605]
  ANAPC15 (105096682): anaphase-promoting complex subunit 15 isoform X2 [K25228]
  ANAPC16 (105092484): anaphase-promoting complex subunit 16 [K25229]

The pathway described above: Human T-cell leukemia virus 1 infection - Camelus dromedarius (Arabian camel)
KEGG pathway cdk05166
Class: Human Diseases > Infectious disease: viral
